MapMan bin: Coenzyme metabolism > chlorophyll metabolism > chlorophyll biosynthesis > Mg-protoporphyrin IX monomethylester cyclase complex
Species: Marchantia polymorpha
Database: MapMan bin assignment (PLAZA 5.0)
Identifier: 7.13.1.3
Parent bin: Coenzyme metabolism > chlorophyll metabolism > chlorophyll biosynthesis
Child terms with annotated genes: Coenzyme metabolism > chlorophyll metabolism > chlorophyll biosynthesis > Mg-protoporphyrin IX monomethylester cyclase complex > catalytic component CRD1 (1); Coenzyme metabolism > chlorophyll metabolism > chlorophyll biosynthesis > Mg-protoporphyrin IX monomethylester cyclase complex > scaffolding component LCAA (1)

Coenzyme metabolism > chlorophyll metabolism > chlorophyll biosynthesis > Mg-protoporphyrin IX monomethylester cyclase complex > catalytic component CRD1 (1):
Mapoly0124s0017

Coenzyme metabolism > chlorophyll metabolism > chlorophyll biosynthesis > Mg-protoporphyrin IX monomethylester cyclase complex > scaffolding component LCAA (1):
Mapoly0086s0004
